N-acetylneuraminate degradation in Microbacterium ulmi

Class: Amino-sugar metabolism. Proteins placed by automatic annotation (unreviewed entries).

Sub-pathway: D-fructose 6-phosphate from N-acetylneuraminate
Step 5 of 5: glucosamine-6-phosphate deaminase (EC 3.5.99.6). Genes: nagB (HLA99_16620, A0A7Y2M5H0)
  alpha-D-glucosamine 6-phosphate + H2O = beta-D-fructose 6-phosphate + NH4(+) [RHEA:12172]
